L-homocysteine biosynthesis in Paenirhodobacter hankyongi

Class: Amino-acid biosynthesis. Proteins placed by automatic annotation (unreviewed entries).

Sub-pathway: L-homocysteine from S-adenosyl-L-homocysteine
Step 1 of 1: adenosylhomocysteinase (EC 3.13.2.1). Genes: ahcY (DYS74_03120, A0A421BVR5)
  S-adenosyl-L-homocysteine + H2O = L-homocysteine + adenosine [RHEA:21708]
